Priestia megaterium LBUM632

Carbohydrate-active enzymes of this genome, by CAZy family (locus or protein name [GenBank protein]).
Taxonomy ID: 1404
Lineage: cellular organisms; Bacteria; Bacillati; Bacillota; Bacilli; Caryophanales; Bacillaceae; Priestia
Glycoside Hydrolases (GH) in 40 proteins; GlycosylTransferases (GT) in 53 proteins; Polysaccharide Lyases (PL) in 3 proteins; Carbohydrate Esterases (CE) in 15 proteins; Carbohydrate-Binding Modules (CBM) in 30 proteins

GH1
  ACQCPQ_16615 (BglA) [XSZ24791.1]
  ACQCPQ_16690 [XSZ24804.1]
GH2
  ACQCPQ_10825 [XSZ28526.1]
GH4
  ACQCPQ_05230 [XSZ27472.1]
  ACQCPQ_13805 [XSZ24254.1]
  ACQCPQ_03980 [XSZ27234.1]
GH13
  ACQCPQ_07335 [XSZ27876.1]
  ACQCPQ_26030 [XSZ26541.1]
  ACQCPQ_12465 [XSZ28829.1]
  ACQCPQ_04935 (TreC) [XSZ27415.1]
  ACQCPQ_03385 [XSZ27125.1]
GH14+CBM20
  ACQCPQ_01825 [XSZ26869.1]
GH18
  ACQCPQ_27685 (fragment) [XSZ29271.1]
GH23
  ACQCPQ_03730 [XSZ27187.1]
GH25
  ACQCPQ_13975 [XSZ28977.1]
  ACQCPQ_11610 [XSZ28669.1]
  ACQCPQ_12140 (fragment) [XSZ28769.1]
GH32
  ACQCPQ_17950 [XSZ28994.1]
  ACQCPQ_07930 [XSZ27987.1]
  ACQCPQ_19075 [XSZ25237.1]
GH32+CBM66+CBM38+GH32+CBM66
  ACQCPQ_08100 [XSZ28019.1]
GH36
  ACQCPQ_02360 [XSZ26952.1]
GH42
  ACQCPQ_09575 [XSZ28285.1]
GH43+CBM91
  ACQCPQ_29610 [XSZ29649.1]
GH57+GT4
  ACQCPQ_22320 [XSZ25861.1]
GH68
  ACQCPQ_07925 [XSZ27986.1]
  ACQCPQ_08070 [XSZ28013.1]
GH170
  ACQCPQ_05245 [XSZ27475.1]
  ACQCPQ_04560 [XSZ27345.1]
GHnc
  ACQCPQ_31430 [XSZ30009.1]
  ACQCPQ_27120 [XSZ29140.1]
  ACQCPQ_30955 [XSZ29924.1]
GT1
  ACQCPQ_15500 [XSZ24577.1]
  ACQCPQ_29890 [XSZ29792.1]
  ACQCPQ_27365 [XSZ29346.1]
  ACQCPQ_07655 [XSZ27934.1]
GT2
  ACQCPQ_05565 [XSZ27538.1]
  ACQCPQ_27275 [XSZ29331.1]
  ACQCPQ_04835 [XSZ27395.1]
  ACQCPQ_19610 [XSZ25338.1]
  ACQCPQ_25920 [XSZ26519.1]
  ACQCPQ_28215 [XSZ29496.1]
  ACQCPQ_10045 [XSZ28376.1]
  ACQCPQ_18950 (PgaC) [XSZ25213.1]
  ACQCPQ_14735 [XSZ24427.1]
  ACQCPQ_20235 [XSZ25461.1]
  ACQCPQ_28070 [XSZ29468.1]
  ACQCPQ_28085 [XSZ29471.1]
  ACQCPQ_10530 [XSZ28468.1]
  ACQCPQ_28055 [XSZ29465.1]
GT2+GT2
  ACQCPQ_19190 [XSZ25258.1]
  ACQCPQ_19200 [XSZ25260.1]
GT4
  ACQCPQ_28045 [XSZ29463.1]
  ACQCPQ_28120 [XSZ29477.1]
  ACQCPQ_05830 [XSZ27588.1]
  ACQCPQ_28060 [XSZ29466.1]
  ACQCPQ_05810 [XSZ27585.1]
  ACQCPQ_05755 [XSZ27574.1]
  ACQCPQ_28065 [XSZ29467.1]
  ACQCPQ_05815 [XSZ28908.1]
  ACQCPQ_25915 [XSZ26518.1]
  ACQCPQ_05745 [XSZ27572.1]
  ACQCPQ_07070 (BshA) [XSZ27827.1]
  ACQCPQ_24080 [XSZ26191.1]
GT5
  ACQCPQ_24260 (GlgA) [XSZ26226.1]
GT26
  ACQCPQ_25450 [XSZ26427.1]
GT28
  ACQCPQ_24930 [XSZ26331.1]
  ACQCPQ_14815 [XSZ24443.1]
  ACQCPQ_29415 [XSZ29711.1]
  ACQCPQ_27255 [XSZ29327.1]
  ACQCPQ_08480 [XSZ28087.1]
  ACQCPQ_15105 [XSZ24499.1]
GT35
  ACQCPQ_24255 [XSZ26225.1]
GT51
  ACQCPQ_14835 [XSZ24447.1]
  ACQCPQ_03080 [XSZ27087.1]
  ACQCPQ_25780 [XSZ26491.1]
  ACQCPQ_07145 [XSZ27842.1]
GT84+GH189+GH94
  ACQCPQ_28975 [XSZ29522.1]
GT119
  ACQCPQ_06970 [XSZ27807.1]
  ACQCPQ_08955 (FtsW) [XSZ28176.1]
  ACQCPQ_19865 [XSZ25389.1]
  ACQCPQ_21150 (SpovE) [XSZ25636.1]
GTnc
  ACQCPQ_05735 [XSZ27570.1]
  ACQCPQ_05825 [XSZ27587.1]
PL9
  ACQCPQ_31200 (fragment) [XSZ29994.1]
  ACQCPQ_26655 (fragment) [XSZ29234.1]
PLnc
  ACQCPQ_05835 [XSZ27589.1]
CE4
  ACQCPQ_28340 [XSZ29409.1]
  ACQCPQ_30025 [XSZ29817.1]
  ACQCPQ_20480 [XSZ25506.1]
  ACQCPQ_19240 [XSZ25268.1]
  ACQCPQ_09805 [XSZ28330.1]
  ACQCPQ_01995 (PdaA) [XSZ26902.1]
  ACQCPQ_08485 [XSZ28088.1]
  ACQCPQ_10090 [XSZ28385.1]
  ACQCPQ_09880 [XSZ28345.1]
  ACQCPQ_14825 [XSZ24445.1]
  ACQCPQ_18940 (IcaB) [XSZ25211.1]
  ACQCPQ_00880 (PdaB) [XSZ26722.1]
CE9
  ACQCPQ_06025 (NagA) [XSZ27625.1]
CE14
  ACQCPQ_07065 (Bshb1) [XSZ27826.1]
CEnc
  ACQCPQ_27340 [XSZ29342.1]
CBM41+CBM41+CBM68+CBM48+GH13
  ACQCPQ_10120 (PulA) [XSZ28942.1]
CBM50
  ACQCPQ_23020 (SafA) [XSZ25988.1]
  ACQCPQ_21600 [XSZ25724.1]
  ACQCPQ_20250 [XSZ25464.1]
  ACQCPQ_06725 [XSZ27759.1]
  ACQCPQ_14800 [XSZ24440.1]
  ACQCPQ_06565 [XSZ27727.1]
  ACQCPQ_13685 [XSZ24230.1]
  ACQCPQ_10700 [XSZ28502.1]
  ACQCPQ_23175 (SpoviD) [XSZ26019.1]
  ACQCPQ_19680 (SafA) [XSZ25352.1]
CBM50+CBM50
  ACQCPQ_02460 [XSZ26968.1]
  ACQCPQ_14805 [XSZ24441.1]
  ACQCPQ_15920 [XSZ24657.1]
  ACQCPQ_15665 [XSZ24607.1]
CBM50+CBM50+CBM50
  ACQCPQ_11380 [XSZ28623.1]
  ACQCPQ_25475 [XSZ26432.1]
CBM50+CBM50+GH18
  ACQCPQ_00105 [XSZ26594.1]
  ACQCPQ_07650 [XSZ27933.1]
  ACQCPQ_08710 [XSZ28129.1]
CBM68+CBM48+GH13
  ACQCPQ_23965 (PulA) [XSZ26169.1]
CBMnc
  ACQCPQ_03900 [XSZ27220.1]
CBMnc+GH13
  ACQCPQ_24275 (GlgB) [XSZ26229.1]